Organism: Dorcoceras hygrometricum
Source: PlantRegMap
Method: promoter scan with the factor's binding motif, no further support

Genes with the motif in their promoter (1572):
F511_24583, F511_15787, F511_00840, F511_34781, F511_44819, F511_42785, F511_30220, F511_23701, F511_14173, F511_05680, F511_07454, F511_26667, F511_08963, F511_06597, F511_41689, F511_34154, F511_07178, F511_33814, F511_24598, F511_40406, F511_02426, F511_20741, F511_16636, F511_32785, F511_22875,
F511_10941, F511_40239, F511_29956, F511_09117, F511_05558, F511_43219, F511_41768, F511_42788, F511_27775, F511_27060, F511_21539, F511_02114, F511_30135, F511_39045, F511_14320, F511_01577, F511_08340, F511_10245, F511_18901, F511_24462, F511_30559, F511_16222, F511_16269, F511_05779, F511_40501,
F511_20455, F511_28490, F511_01588, F511_16696, F511_36823, F511_38618, F511_27989, F511_33213, F511_33117, F511_09629, F511_06659, F511_08419, F511_40847, F511_14006, F511_31947, F511_19093, F511_03032, F511_43244, F511_35436, F511_43581, F511_38967, F511_03234, F511_20689, F511_09403, F511_16218,
F511_35449, F511_34504, F511_06218, F511_25829, F511_10289, F511_01203, F511_15177, F511_24927, F511_23018, F511_41463, F511_32447, F511_01746, F511_04908, F511_00011, F511_40221, F511_26009, F511_01020, F511_02281, F511_37569, F511_16221, F511_04029, F511_31984, F511_44388, F511_23365, F511_25338,
F511_46981, F511_29414, F511_40508, F511_02088, F511_25648, F511_27358, F511_04406, F511_37580, F511_05451, F511_14149, F511_45091, F511_28466, F511_36254, F511_15409, F511_02399, F511_26586, F511_45617, F511_32139, F511_14972, F511_15354, F511_31127, F511_45612, F511_18051, F511_41868, F511_46925,
F511_14878, F511_20450, F511_28047, F511_36899, F511_38204, F511_00373, F511_36637, F511_40808, F511_19709, F511_09904, F511_21489, F511_05848, F511_45502, F511_04764, F511_46441, F511_22876, F511_31736, F511_12252, F511_22531, F511_00076, F511_08081, F511_45344, F511_45395, F511_15570, F511_37539,
F511_39478, F511_09460, F511_30833, F511_02422, F511_08740, F511_00785, F511_04697, F511_41526, F511_16482, F511_09423, F511_26515, F511_23043, F511_45888, F511_00069, F511_08476, F511_28988, F511_33253, F511_01946, F511_43161, F511_34353, F511_09441, F511_14490, F511_14272, F511_02032, F511_37861,
F511_46270, F511_19158, F511_22930, F511_05876, F511_21139, F511_39539, F511_43601, F511_04513, F511_30764, F511_34217, F511_19223, F511_35635, F511_24247, F511_22734, F511_47028, F511_07898, F511_04995, F511_05981, F511_11313, F511_27180, F511_31295, F511_05750, F511_13076, F511_35253, F511_45536,
F511_01652, F511_10574, F511_12358, F511_17644, F511_19155, F511_20798, F511_30726, F511_19774, F511_02768, F511_29798, F511_06490, F511_12566, F511_13378, F511_28536, F511_32465, F511_41711, F511_40723, F511_30368, F511_46464, F511_01212, F511_42279, F511_38538, F511_04722, F511_27652, F511_07893,
F511_44401, F511_30949, F511_02143, F511_21599, F511_08301, F511_45271, F511_28195, F511_44259, F511_34988, F511_06370, F511_21213, F511_02310, F511_25948, F511_38585, F511_37897, F511_46428, F511_25223, F511_02236, F511_14153, F511_21597, F511_05964, F511_08079, F511_27805, F511_39402, F511_40412,
F511_42992, F511_01923, F511_24856, F511_15740, F511_38916, F511_00321, F511_30330, F511_28228, F511_21634, F511_26073, F511_16129, F511_08086, F511_33696, F511_24602, F511_36924, F511_24123, F511_07583, F511_23100, F511_29655, F511_24205, F511_18582, F511_31182, F511_20503, F511_06371, F511_00148,
F511_15546, F511_28697, F511_39611, F511_04094, F511_19662, F511_04269, F511_21518, F511_15617, F511_12978, F511_26512, F511_07465, F511_10129, F511_40288, F511_01963, F511_10459, F511_43995, F511_24287, F511_27288, F511_35871, F511_21733, F511_34612, F511_23616, F511_24227, F511_07489, F511_19475,
F511_34874, F511_44561, F511_30974, F511_18707, F511_40401, F511_02506, F511_35327, F511_19484, F511_09301, F511_02413, F511_16543, F511_16027, F511_29361, F511_07972, F511_28511, F511_44478, F511_19576, F511_44956, F511_19645, F511_08055, F511_36248, F511_06509, F511_12552, F511_14883, F511_13516,
F511_01210, F511_35135, F511_02135, F511_37108, F511_27036, F511_02397, F511_38189, F511_04323, F511_19760, F511_40930, F511_26219, F511_10397, F511_12186, F511_29056, F511_27973, F511_05890, F511_47322, F511_05813, F511_10368, F511_06087, F511_38930, F511_40453, F511_20347, F511_21643, F511_08520,
F511_02611, F511_30484, F511_24074, F511_30204, F511_38389, F511_27082, F511_01306, F511_08489, F511_33352, F511_01668, F511_45260, F511_36678, F511_35569, F511_06572, F511_38330, F511_09861, F511_02408, F511_32758, F511_09570, F511_33782, F511_46443, F511_25834, F511_21208, F511_03877, F511_43561,
F511_25567, F511_00160, F511_29696, F511_13757, F511_19578, F511_25610, F511_03803, F511_43648, F511_45194, F511_02395, F511_02566, F511_25754, F511_08120, F511_33337, F511_03647, F511_44917, F511_11750, F511_41321, F511_11031, F511_08112, F511_11552, F511_07731, F511_45197, F511_03177, F511_14510,
F511_16502, F511_43209, F511_04326, F511_09896, F511_14703, F511_20460, F511_34865, F511_36029, F511_30972, F511_40736, F511_20999, F511_37440, F511_22061, F511_42032, F511_01789, F511_37279, F511_28828, F511_19918, F511_07783, F511_43699, F511_29103, F511_02484, F511_29233, F511_26721, F511_13181,
F511_32073, F511_07811, F511_09450, F511_08019, F511_46098, F511_30077, F511_08139, F511_37787, F511_19062, F511_17187, F511_23900, F511_19037, F511_29230, F511_34892, F511_18369, F511_28445, F511_00474, F511_08490, F511_05587, F511_28503, F511_20499, F511_12908, F511_47440, F511_04342, F511_01217,
F511_08481, F511_26931, F511_19593, F511_09706, F511_06430, F511_08732, F511_43861, F511_47527, F511_16242, F511_18451, F511_38346, F511_08038, F511_31053, F511_46590, F511_19217, F511_04575, F511_11392, F511_38417, F511_45350, F511_15578, F511_28144, F511_27644, F511_04298, F511_32477, F511_33464,
F511_33177, F511_19246, F511_36882, F511_08100, F511_12059, F511_11484, F511_15898, F511_06941, F511_40586, F511_20781, F511_10432, F511_38425, F511_19866, F511_24481, F511_21868, F511_42630, F511_09049, F511_09446, F511_40735, F511_04132, F511_44747, F511_16205, F511_12823, F511_15572, F511_20043,
F511_14281, F511_23248, F511_41892, F511_29001, F511_29200, F511_28839, F511_44066, F511_20578, F511_34729, F511_45315, F511_40557, F511_20885, F511_09481, F511_30065, F511_42423, F511_24063, F511_03316, F511_07929, F511_01620, F511_45717, F511_43436, F511_02638, F511_12155, F511_14007, F511_19624,
F511_35802, F511_06219, F511_12069, F511_44650, F511_00010, F511_33774, F511_02382, F511_37558, F511_20265, F511_44977, F511_18740, F511_22877, F511_18334, F511_38186, F511_36991, F511_07564, F511_20375, F511_07600, F511_01801, F511_07698, F511_05067, F511_01252, F511_21821, F511_05319, F511_46987,
F511_27734, F511_09397, F511_21866, F511_16356, F511_44176, F511_01230, F511_40133, F511_14322, F511_14882, F511_16094, F511_43556, F511_06057, F511_20058, F511_00042, F511_25911, F511_25002, F511_04293, F511_03683, F511_01707, F511_29119, F511_02863, F511_43384, F511_25070, F511_10472, F511_17572,
F511_06353, F511_24286, F511_07051, F511_42248, F511_14216, F511_33306, F511_09710, F511_21831, F511_45020, F511_31906, F511_03442, F511_18003, F511_29660, F511_42751, F511_20032, F511_27083, F511_22258, F511_28300, F511_10172, F511_30136, F511_12681, F511_43355, F511_46367, F511_04405, F511_13358,
F511_06221, F511_20231, F511_05770, F511_15132, F511_22894, F511_09375, F511_34809, F511_09368, F511_11035, F511_18325, F511_14282, F511_05296, F511_01081, F511_23116, F511_39809, F511_20631, F511_18036, F511_04970, F511_33903, F511_30098, F511_36355, F511_28431, F511_45218, F511_17753, F511_28044,
F511_20599, F511_26111, F511_16749, F511_35620, F511_28113, F511_07190, F511_14254, F511_28640, F511_22164, F511_43251, F511_25200, F511_03324, F511_24164, F511_00038, F511_24663, F511_18607, F511_22054, F511_44916, F511_38845, F511_04336, F511_37402, F511_29442, F511_35433, F511_28603, F511_40948,
F511_09372, F511_00628, F511_25091, F511_46342, F511_10597, F511_28218, F511_12900, F511_37880, F511_10192, F511_05019, F511_41776, F511_43429, F511_19804, F511_42586, F511_26485, F511_37274, F511_42382, F511_30403, F511_44293, F511_15590, F511_16542, F511_30176, F511_27154, F511_25395, F511_45233,
F511_04932, F511_00552, F511_31047, F511_40750, F511_09516, F511_13087, F511_46603, F511_25212, F511_01223, F511_33641, F511_11067, F511_27172, F511_08045, F511_26440, F511_08561, F511_03190, F511_42372, F511_19489, F511_34719, F511_21817, F511_41188, F511_07635, F511_47597, F511_17748, F511_47507,
F511_34740, F511_08035, F511_08084, F511_31619, F511_44806, F511_12726, F511_31528, F511_34496, F511_01066, F511_25007, F511_17877, F511_16219, F511_06052, F511_03871, F511_02363, F511_24735, F511_24229, F511_24569, F511_06888, F511_02361, F511_12050, F511_46154, F511_09359, F511_33931, F511_28258,
F511_23902, F511_28005, F511_04618, F511_37884, F511_08821, F511_08027, F511_14680, F511_01780, F511_25209, F511_26884, F511_04815, F511_14323, F511_36350, F511_11687, F511_22207, F511_31874, F511_10963, F511_38860, F511_34783, F511_12721, F511_23634, F511_01038, F511_12052, F511_34243, F511_01439,
F511_09513, F511_20523, F511_01071, F511_18656, F511_36403, F511_24013, F511_32110, F511_32385, F511_26026, F511_30709, F511_17993, F511_32995, F511_25246, F511_26273, F511_31058, F511_24305, F511_36379, F511_22908, F511_05084, F511_01687, F511_41897, F511_04718, F511_08491, F511_28637, F511_16751,
F511_24483, F511_36516, F511_42119, F511_42538, F511_22480, F511_31713, F511_21331, F511_45978, F511_43479, F511_27953, F511_47106, F511_04473, F511_29958, F511_04876, F511_24127, F511_10002, F511_09464, F511_14849, F511_08775, F511_04649, F511_23492, F511_38157, F511_16235, F511_30241, F511_14681,
F511_18137, F511_22756, F511_18419, F511_22765, F511_18155, F511_28994, F511_00690, F511_46873, F511_43390, F511_26957, F511_16545, F511_39404, F511_45610, F511_21636, F511_37487, F511_07074, F511_11521, F511_29749, F511_18969, F511_04193, F511_23706, F511_27691, F511_00139, F511_28377, F511_24194,
F511_31015, F511_30823, F511_06205, F511_03648, F511_16546, F511_44987, F511_20186, F511_44865, F511_09365, F511_19994, F511_10936, F511_06019, F511_44983, F511_37810, F511_32359, F511_27471, F511_43812, F511_15255, F511_06811, F511_17819, F511_29828, F511_46455, F511_18397, F511_28580, F511_35779,
F511_35429, F511_07228, F511_23069, F511_12991, F511_29600, F511_08513, F511_47746, F511_26379, F511_08099, F511_40391, F511_29616, F511_28066, F511_39155, F511_14392, F511_02348, F511_36412, F511_08391, F511_11530, F511_31903, F511_08200, F511_06354, F511_12777, F511_46247, F511_38376, F511_25199,
F511_08313, F511_27034, F511_24331, F511_40893, F511_36309, F511_05978, F511_16804, F511_07587, F511_39009, F511_19583, F511_33349, F511_33741, F511_14644, F511_03293, F511_07900, F511_15564, F511_34819, F511_24104, F511_45208, F511_29523, F511_36911, F511_43492, F511_07174, F511_43869, F511_23334,
F511_34299, F511_19770, F511_29742, F511_35028, F511_06847, F511_14476, F511_08387, F511_37517, F511_37317, F511_44479, F511_27896, F511_44177, F511_09226, F511_10734, F511_08016, F511_30878, F511_26218, F511_16153, F511_07632, F511_29867, F511_16110, F511_08106, F511_35318, F511_00266, F511_22141,
F511_44762, F511_04311, F511_38804, F511_18925, F511_07592, F511_41925, F511_02011, F511_25325, F511_32157, F511_40503, F511_39093, F511_09272, F511_00542, F511_22555, F511_06865, F511_00692, F511_44331, F511_16646, F511_38582, F511_19991, F511_23754, F511_20883, F511_12877, F511_02732, F511_38553,
F511_41318, F511_34425, F511_41889, F511_33672, F511_28108, F511_43309, F511_36598, F511_40072, F511_31673, F511_20760, F511_04035, F511_28867, F511_39975, F511_00829, F511_18076, F511_47464, F511_36948, F511_28567, F511_28760, F511_16442, F511_42447, F511_11701, F511_14074, F511_05280, F511_21906,
F511_10304, F511_43925, F511_29302, F511_40961, F511_35016, F511_17384, F511_31356, F511_01173, F511_04302, F511_46258, F511_22512, F511_40237, F511_40340, F511_16286, F511_08864, F511_20923, F511_01164, F511_32877, F511_11267, F511_20833, F511_04191, F511_10201, F511_36123, F511_31629, F511_31949,
F511_15260, F511_32117, F511_44267, F511_32095, F511_09071, F511_15089, F511_46684, F511_32570, F511_40567, F511_43363, F511_23992, F511_08533, F511_24083, F511_07602, F511_09811, F511_37927, F511_44756, F511_11535, F511_08390, F511_38962, F511_14537, F511_23216, F511_47318, F511_28492, F511_46230,
F511_34229, F511_43746, F511_04232, F511_28963, F511_06885, F511_31054, F511_26107, F511_43025, F511_05139, F511_20080, F511_25204, F511_34237, F511_16692, F511_42580, F511_46826, F511_07679, F511_28270, F511_10013, F511_16971, F511_36866, F511_32768, F511_02383, F511_14209, F511_17051, F511_32759,
F511_24935, F511_22278, F511_44273, F511_38295, F511_19171, F511_08833, F511_00310, F511_47511, F511_14485, F511_33411, F511_37263, F511_18591, F511_14377, F511_10739, F511_30922, F511_03512, F511_35636, F511_29140, F511_13771, F511_36489, F511_17947, F511_02378, F511_35290, F511_31991, F511_38657,
F511_30575, F511_24344, F511_25197, F511_36357, F511_27182, F511_40418, F511_33606, F511_34198, F511_08456, F511_35750, F511_02672, F511_29922, F511_26403, F511_01148, F511_27676, F511_04560, F511_19361, F511_27937, F511_08512, F511_19285, F511_12315, F511_24394, F511_27659, F511_32483, F511_12703,
F511_11894, F511_27970, F511_15304, F511_24661, F511_37285, F511_02511, F511_06853, F511_13811, F511_03621, F511_11020, F511_03400, F511_04313, F511_44363, F511_30494, F511_32897, F511_40686, F511_24901, F511_39427, F511_41469, F511_21523, F511_24273, F511_00128, F511_01734, F511_46509, F511_12622,
F511_10264, F511_31236, F511_33290, F511_09030, F511_24249, F511_11389, F511_43718, F511_38490, F511_21024, F511_24318, F511_25710, F511_39569, F511_47505, F511_39890, F511_02815, F511_43296, F511_34673, F511_28976, F511_39689, F511_29959, F511_28349, F511_02400, F511_05394, F511_21818, F511_08102,
F511_43931, F511_34412, F511_15000, F511_32289, F511_44017, F511_08392, F511_01079, F511_29597, F511_45041, F511_04792, F511_10357, F511_26184, F511_24036, F511_30699, F511_03909, F511_07585, F511_12874, F511_22945, F511_09377, F511_16006, F511_24962, F511_38205, F511_01570, F511_01720, F511_09662,
F511_09724, F511_11730, F511_47058, F511_21558, F511_25987, F511_01469, F511_14801, F511_23115, F511_03248, F511_03385, F511_22943, F511_16623, F511_13312, F511_18482, F511_25954, F511_24266, F511_00973, F511_01017, F511_39936, F511_17074, F511_06679, F511_35618, F511_04303, F511_03026, F511_06709,
F511_37230, F511_36838, F511_19569, F511_14148, F511_33609, F511_02814, F511_02266, F511_34646, F511_00734, F511_24781, F511_13419, F511_02346, F511_40002, F511_09452, F511_14803, F511_40672, F511_44421, F511_08093, F511_25196, F511_02368, F511_20003, F511_39737, F511_42590, F511_22153, F511_19600,
F511_24822, F511_36519, F511_02547, F511_08114, F511_27556, F511_44528, F511_36079, F511_08080, F511_00522, F511_04111, F511_18500, F511_17763, F511_34845, F511_08788, F511_10079, F511_36959, F511_24277, F511_36140, F511_43334, F511_33960, F511_05300, F511_31976, F511_35349, F511_29113, F511_29224,
F511_24624, F511_14413, F511_11534, F511_25865, F511_04288, F511_11787, F511_03761, F511_21822, F511_19944, F511_30198, F511_14167, F511_01675, F511_21804, F511_38278, F511_16184, F511_28878, F511_12278, F511_08861, F511_06680, F511_20789, F511_06222, F511_42035, F511_04026, F511_02659, F511_07761,
F511_01218, F511_00733, F511_06830, F511_09454, F511_11148, F511_15836, F511_00085, F511_11964, F511_01265, F511_26642, F511_25949, F511_15896, F511_17220, F511_20189, F511_03053, F511_07242, F511_13868, F511_47451, F511_17084, F511_13054, F511_02104, F511_08113, F511_03195, F511_33210, F511_21465,
F511_26708, F511_14939, F511_10601, F511_04259, F511_00935, F511_03023, F511_23385, F511_11399, F511_08095, F511_32519, F511_02645, F511_34599, F511_11813, F511_30248, F511_27948, F511_11438, F511_03054, F511_10845, F511_05366, F511_40456, F511_10911, F511_30871, F511_43694, F511_01713, F511_07822,
F511_32187, F511_38744, F511_00860, F511_38873, F511_19133, F511_13446, F511_05545, F511_01838, F511_39997, F511_47134, F511_29400, F511_46304, F511_00866, F511_35082, F511_13418, F511_40240, F511_26906, F511_43614, F511_00300, F511_24395, F511_24968, F511_41303, F511_12523, F511_09451, F511_02194,
F511_08124, F511_30805, F511_08882, F511_11736, F511_34591, F511_39855, F511_15094, F511_27377, F511_04319, F511_14290, F511_38934, F511_47092, F511_18145, F511_09121, F511_04198, F511_01365, F511_32303, F511_38742, F511_28782, F511_44271, F511_37646, F511_08701, F511_39787, F511_27058, F511_13749,
F511_36520, F511_35248, F511_44078, F511_29816, F511_32810, F511_00193, F511_37729, F511_36224, F511_13892, F511_33982, F511_12897, F511_29044, F511_39125, F511_46952, F511_33891, F511_09028, F511_29960, F511_43172, F511_25467, F511_46963, F511_32599, F511_47443, F511_46849, F511_26655, F511_19033,
F511_04468, F511_04328, F511_29957, F511_29768, F511_12858, F511_14265, F511_02380, F511_08107, F511_29974, F511_10021, F511_01860, F511_29508, F511_43852, F511_09361, F511_09366, F511_12495, F511_27203, F511_42304, F511_14312, F511_14696, F511_21990, F511_23159, F511_09342, F511_16216, F511_38274,
F511_20857, F511_13310, F511_07619, F511_32341, F511_10299, F511_21841, F511_25704, F511_13274, F511_05018, F511_20512, F511_21057, F511_16196, F511_06670, F511_32681, F511_08336, F511_04203, F511_28692, F511_07869, F511_22631, F511_43215, F511_04308, F511_30106, F511_26462, F511_38783, F511_22263,
F511_45644, F511_34903, F511_02508, F511_15815, F511_39775, F511_38583, F511_16954, F511_12306, F511_10490, F511_40209, F511_08504, F511_39287, F511_05706, F511_20475, F511_42273, F511_41631, F511_18974, F511_16797, F511_26062, F511_33091, F511_35354, F511_16214, F511_07701, F511_46796, F511_28977,
F511_05549, F511_36543, F511_31438, F511_21738, F511_34106, F511_09264, F511_19036, F511_11972, F511_36756, F511_44495, F511_30410, F511_02505, F511_19228, F511_38580, F511_28103, F511_25669, F511_14937, F511_09394, F511_08522, F511_10964, F511_22571, F511_35985, F511_31998, F511_15550, F511_30982,
F511_03254, F511_20501, F511_15426, F511_38491, F511_15182, F511_42107, F511_21079, F511_10533, F511_33721, F511_22394, F511_28020, F511_29962, F511_18652, F511_26491, F511_45560, F511_19549, F511_01978, F511_11528, F511_24163, F511_28686, F511_06857, F511_33506, F511_35670, F511_30771, F511_36502,
F511_40450, F511_38923, F511_06290, F511_30465, F511_03333, F511_02618, F511_04390, F511_38077, F511_09445, F511_16823, F511_30242, F511_43007, F511_07891, F511_44226, F511_22925, F511_14811, F511_32422, F511_27244, F511_05141, F511_10334, F511_00414, F511_38547, F511_37953, F511_18235, F511_08109,
F511_46570, F511_05566, F511_02460, F511_43980, F511_11416, F511_14813, F511_21177, F511_23866, F511_20484, F511_01221, F511_36904, F511_27535, F511_31204, F511_46264, F511_28477, F511_15479, F511_14147, F511_27897, F511_45336, F511_19392, F511_18437, F511_22731

Regulon: F511_00750 targets
